EMBL GEMs Sporomusa malonica DSM 5090: Transport, Outer Membrane
Organism: Sporomusa malonica DSM 5090
20 reactions and 6 genes.
The model file names no subsystems; reactions are grouped by the subsystem or pathway that their identifiers have in BiGG, VMH, KEGG or MetaCyc, so a group may be only a fragment of its pathway.

reaction | equation | compartment | EC | gene rule | PMID
13PPDtex: 1,3-propanediol transporter via diffusion (extracellular to periplasm) | 1,3-Propanediol [extracellular space] <-> 1,3-Propanediol [periplasm] | several | - | - | -
2DHGLCNtex: Ketogluconate transport via diffusion  extracellular to periplasm | 2-Dehydro-D-gluconate [extracellular space] <-> 2-Dehydro-D-gluconate [periplasm] | several | - | - | -
3MBtex: 3-methylbutanoic acid transport via diffusion (extracellular to periplasm) | 3-Methylbutanoic acid [extracellular space] <-> 3-Methylbutanoic acid [periplasm] | several | - | WP_084578229.1 | -
4HBALDtex: 4-hydroxybenzaldehyde transport via diffusion (extracellular to periplasm) | 4-Hydroxybenzaldehyde [extracellular space] <-> 4-Hydroxybenzaldehyde [periplasm] | several | - | WP_084578229.1 | -
ASO4tex: Arsenate transporter (extracellular to periplasm) | Arsenate [extracellular space] <-> Arsenate [periplasm] | several | - | WP_084578229.1 | -
BZALtex: Benzaldehyde transport via diffusion (Extra-organism to periplasm) | Benzaldehyde [periplasm] <-> Benzaldehyde [extracellular space] | several | - | WP_084578229.1 | -
BZtex: Benzoate transport via diffusion (extracellular to periplasm) | Benzoate [extracellular space] <-> Benzoate [periplasm] | several | - | WP_084578229.1 | -
CRO4tex: Cromate transport via diffusion (extracellular to periplasm) | Chromate [extracellular space] <-> Chromate [periplasm] | several | - | WP_084578229.1 | -
GUAtex: Guanine transport via diffusion (extracellular to periplasm) | Guanine [extracellular space] <-> Guanine [periplasm] | several | - | WP_084578229.1 | -
HPAtex: 4-hydroxyphenylacetate transport via diffusion (extracellular to periplasm) | 4-Hydroxyphenylacetate [extracellular space] <-> 4-Hydroxyphenylacetate [periplasm] | several | - | WP_084574907.1 | -
K2L4Atex: KDO(2)-lipid IV A transport via vector (periplasm to extracellular) | KDO(2)-lipid IV(A) [periplasm] -> KDO(2)-lipid IV(A) [extracellular space] | several | - | - | -
LCYSTtex: L-cysteate transport via ABC system  (extracellular to periplasm) | L-Cysteate [extracellular space] <-> L-Cysteate [periplasm] | several | - | WP_084578229.1 | -
OXFOtex: Oxalate:Formate antiporter (extracellular to periplasm) | Oxalate [extracellular space] <-> Oxalate [periplasm] | several | - | WP_084578229.1 | -
PHEMEtiex: Protoheme transport irreversible out via diffusion (periplasm to extracellular) | Protoheme [periplasm] -> Protoheme [extracellular space] | several | - | - | -
TOLtex: Toluene  outer membrane porin transport | Toluene [extracellular space] <-> Toluene [periplasm] | several | - | WP_084578229.1 | -
URItex: Uridine transport via diffusion (extracellular to periplasm) | Uridine [extracellular space] <-> Uridine [periplasm] | several | - | - | -
NOVBCNtex: Novobiocin transport via diffusion (extracellular to periplasm) | Novobiocin [extracellular space] <-> Novobiocin [periplasm] | several | - | none (spontaneous) | -
NOVBCNtpp: Novobiocin transport via TolC system | H+ [periplasm] + Novobiocin [periplasm] -> H+ [cytosol] + Novobiocin [extracellular space] | several | - | (WP_084573630.1 and WP_084573632.1 and WP_084575972.1) or (WP_084573630.1 and WP_084575971.1 and WP_084575972.1) | -
RFAMPtex: Rifampin transport via diffusion (extracellular to periplasm) | Rifampin [extracellular space] <-> Rifampin [periplasm] | several | - | none (spontaneous) | -
RFAMPtpp: Rifampin transport via TolC system | H+ [periplasm] + Rifampin [periplasm] -> H+ [cytosol] + Rifampin [extracellular space] | several | - | (WP_084573630.1 and WP_084573632.1 and WP_084575972.1) or (WP_084573630.1 and WP_084575971.1 and WP_084575972.1) | -

Genes: WP_084578229.1, WP_084574907.1, WP_084573630.1, WP_084573632.1, WP_084575972.1, WP_084575971.1